Cobalamin transport and metabolism - Ceratosolen solmsi marchali (fig wasp)
KEGG pathway csol04980
Organism: Ceratosolen solmsi marchali (fig wasp) (Eukaryotes > Animals > Insects > Hymenoptera)
Genes are placed on KEGG's reference pathway by orthology. The organism may not use every step.
Class: Organismal Systems > Digestive system

Interactions and regulation (reference wiring, genes placed by orthology):
105359186 [ZNF143_76] binds Hcf.
105368999 [MMAB] activates Cob(II)alamin by binding.
Cob(II)alamin binds 105363071 [MMADHC].
Cob(II)alamin activates 105363071 [MMADHC] by binding.
105363071 [MMADHC] changes state to Cob(II)alamin.

Genes:
105363071: methylmalonic aciduria and homocystinuria type D homolog, mitochondrial [K26006]
105368999: cob(I)yrinic acid a,c-diamide adenosyltransferase, mitochondrial-like [K00798; EC 2.5.1.17]
105359186: zinc finger protein 143-like [K20828]
Hcf (105359359): host cell factor [K14966]
Prx2 (105368123): peroxiredoxin 1 [K13279; EC 1.11.1.24]
